Neisseria meningitidis M25472
=============================

Carbohydrate-active enzymes of this genome, by CAZy family (locus or protein name [GenBank protein]).
Taxonomy ID: 487
Lineage: cellular organisms; Bacteria; Pseudomonadati; Pseudomonadota; Betaproteobacteria; Neisseriales; Neisseriaceae; Neisseria
Glycoside Hydrolases (GH) in 9 proteins; GlycosylTransferases (GT) in 23 proteins; Carbohydrate Esterases (CE) in 1 proteins; Carbohydrate-Binding Modules (CBM) in 3 proteins

GH3
  A6M04_00255 [ANX66519.1]
GH23
  A6M04_07730 [ANX67781.1]
  A6M04_04985 [ANX67324.1]
GH23+CBM50+CBM50
  A6M04_04125 [ANX67176.1]
GH65
  A6M04_07025 [ANX67664.1]
GH102
  A6M04_09060 [ANX67995.1]
GH103
  A6M04_04045 [ANX67160.1]
GH108
  A6M04_02970 [ANX66980.1]
GHnc
  A6M04_10405 [ANX68230.1]
GT2
  A6M04_03780 (fragment) [ANX67117.1]
  A6M04_06250 [ANX67524.1]
  A6M04_07620 [ANX67761.1]
  A6M04_03775 (fragment) [ANX67116.1]
GT4
  A6M04_11120 (fragment) [ANX68350.1]
  A6M04_10155 [ANX68532.1]
  A6M04_01890 (fragment) [ANX68404.1]
  A6M04_06255 [ANX67525.1]
GT4+GT97
  A6M04_09295 [ANX68033.1]
GT9
  A6M04_05320 [ANX67379.1]
  A6M04_08895 [ANX67971.1]
GT19
  A6M04_10015 [ANX68163.1]
GT25
  A6M04_07615 [ANX67760.1]
  A6M04_07605 [ANX67758.1]
GT28
  A6M04_06845 [ANX67633.1]
GT30
  A6M04_08990 [ANX67986.1]
GT51
  A6M04_07190 [ANX67692.1]
  A6M04_11195 [ANX68363.1]
GT52
  A6M04_02425 [ANX66889.1]
GT104
  A6M04_02510 [ANX66902.1]
GT107+GT107
  A6M04_09370 (fragment) [ANX68525.1]
GT119
  A6M04_06850 [ANX68487.1]
CE11
  A6M04_09010 [ANX67989.1]
CBM50
  A6M04_09530 [ANX68077.1]
CBM50+CBM50
  A6M04_05100 [ANX67343.1]